S-adenosylmethioninamine biosynthesis in Lachancea quebecensis

Class: Amine and polyamine biosynthesis. Proteins placed by automatic annotation (unreviewed entries).

Sub-pathway: S-adenosylmethioninamine from S-adenosyl-L-methionine
Step 1 of 1: adenosylmethionine decarboxylase (EC 4.1.1.50). Genes: LAQU0_S12e02872g (A0A0P1KVB9)
  S-adenosyl-L-methionine + H(+) = S-adenosyl 3-(methylsulfanyl)propylamine + CO2 [RHEA:15981]
